Pathway: Pyruvate metabolism - Nitrosomonas ureae
KEGG pathway nur00620
Organism: Nitrosomonas ureae (Prokaryotes > Bacteria > Betaproteobacteria > Nitrosomonas)
Genes are placed on KEGG's reference pathway by orthology. The organism may not use every step.
Class: Metabolism > Carbohydrate metabolism

[Pyruvate oxidation, pyruvate => acetyl-CoA (module M00307, complete in this genome)]
1. Pyruvate + Thiamin diphosphate => 2-(alpha-Hydroxyethyl)thiamine diphosphate. Pyruvate + Thiamin diphosphate <=> 2-(alpha-Hydroxyethyl)thiamine diphosphate + CO2 (R00014, EC 1.2.4.1). Catalysed by pyruvate dehydrogenase E1 component: aceE (ATY38_12915).
2. 2-(alpha-Hydroxyethyl)thiamine diphosphate + Enzyme N6-(lipoyl)lysine <=> [Dihydrolipoyllysine-residue acetyltransferase] S-acetyldihydrolipoyllysine + Thiamin diphosphate (R03270, EC 1.2.4.1). Catalysed by pyruvate dehydrogenase E1 component: aceE.
3. [Dihydrolipoyllysine-residue acetyltransferase] S-acetyldihydrolipoyllysine <=> Acetyl-CoA + Enzyme N6-(dihydrolipoyl)lysine. Acetyl-CoA + Enzyme N6-(dihydrolipoyl)lysine <=> CoA + [Dihydrolipoyllysine-residue acetyltransferase] S-acetyldihydrolipoyllysine (R02569, EC 2.3.1.12). Catalysed by pyruvate dehydrogenase E2 component (dihydrolipoyllysine-residue acetyltransferase): ATY38_12920.
Alternative to steps 1-3: Pyruvate => Acetyl-CoA. Pyruvate + CoA + NAD+ <=> Acetyl-CoA + CO2 + NADH + H+ (R00209, EC 1.2.1.104). Catalysed by pyruvate dehydrogenase E1 component: aceE; dihydrolipoyl dehydrogenase: ATY38_08020, ATY38_13735, ATY38_14025; pyruvate dehydrogenase E2 component (dihydrolipoyllysine-residue acetyltransferase): ATY38_12920.
4. Enzyme N6-(dihydrolipoyl)lysine <=> Enzyme N6-(lipoyl)lysine. Enzyme N6-(dihydrolipoyl)lysine + NAD+ <=> Enzyme N6-(lipoyl)lysine + NADH + H+ (R07618, EC 1.8.1.4). Catalysed by dihydrolipoyl dehydrogenase: ATY38_08020, ATY38_13735, ATY38_14025.

[CAM (Crassulacean acid metabolism), dark (module M00168, complete in this genome)]
1. Phosphoenolpyruvate + CO2 => Oxaloacetate. Orthophosphate + Oxaloacetate <=> H2O + Phosphoenolpyruvate + CO2 (R00345, EC 4.1.1.31). Catalysed by phosphoenolpyruvate carboxylase: ATY38_03580.
2. Oxaloacetate <=> (S)-Malate. (S)-Malate + NAD+ <=> Oxaloacetate + NADH + H+ (R00342, EC 1.1.1.37). Catalysed by malate dehydrogenase: ATY38_06300.

[Further reactions]
(S)-Malate <=> Pyruvate + CO2. (S)-Malate + NADP+ <=> Pyruvate + CO2 + NADPH + H+ (R00216, EC 1.1.1.40). Catalysed by malate dehydrogenase (oxaloacetate-decarboxylating)(NADP+): ATY38_09605.
Pyruvate <=> Phosphoenolpyruvate. ATP + Pyruvate + H2O <=> AMP + Phosphoenolpyruvate + Orthophosphate (R00199, EC 2.7.9.2). Catalysed by pyruvate, water dikinase: ATY38_05770.
Phosphoenolpyruvate => Pyruvate. ATP + Pyruvate <=> ADP + Phosphoenolpyruvate (R00200, EC 2.7.1.40). Catalysed by pyruvate kinase: ATY38_05150.
Acetate <=> Acetyl adenylate. ATP + Acetate <=> Diphosphate + Acetyl adenylate (R00316, EC 6.2.1.1). Catalysed by acetyl-CoA synthetase: ATY38_00720.
Acetyl adenylate <=> Acetyl-CoA. Acetyl adenylate + CoA <=> AMP + Acetyl-CoA (R00236, EC 6.2.1.1). Catalysed by acetyl-CoA synthetase: ATY38_00720.
Acetyl-CoA => Acetoacetyl-CoA. 2 Acetyl-CoA <=> CoA + Acetoacetyl-CoA (R00238, EC 2.3.1.9). Catalysed by acetyl-CoA C-acetyltransferase: ATY38_03325.
Pyruvate => Oxaloacetate. ATP + Pyruvate + HCO3- <=> ADP + Orthophosphate + Oxaloacetate (R00344, EC 6.4.1.1). Catalysed by pyruvate carboxylase subunit A: ATY38_08395; pyruvate carboxylase subunit B: ATY38_08390.
Pyruvate => Acetate. Pyruvate + Ubiquinone + H2O <=> Acetate + Ubiquinol + CO2 (R03145, EC 1.2.5.1). Catalysed by pyruvate dehydrogenase (quinone): ATY38_01825.
Acetyl-CoA => Malonyl-CoA. ATP + Acetyl-CoA + HCO3- <=> ADP + Orthophosphate + Malonyl-CoA (R00742, EC 6.4.1.2). Catalysed by acetyl-CoA carboxylase, biotin carboxylase subunit: ATY38_03995; acetyl-CoA carboxylase carboxyl transferase subunit alpha: ATY38_01365; acetyl-CoA carboxylase carboxyl transferase subunit beta: ATY38_01550; acetyl-CoA carboxylase biotin carboxyl carrier protein: ATY38_04000.
Acetyl-CoA => alpha-Isopropylmalate. alpha-Isopropylmalate + CoA <=> Acetyl-CoA + 3-Methyl-2-oxobutanoic acid + H2O (R01213, EC 2.3.3.13). Catalysed by 2-isopropylmalate synthase: ATY38_09850.
(R)-Lactate <=> Pyruvate. (R)-Lactate + NAD+ <=> Pyruvate + NADH + H+ (R00704, EC 1.1.1.28). Catalysed by D-lactate dehydrogenase: ATY38_06945.
Phosphoenolpyruvate => Pyruvate. Nucleoside triphosphate + Pyruvate <=> NDP + Phosphoenolpyruvate (R02320, EC 2.7.1.40). Catalysed by pyruvate kinase: ATY38_05150.
(S)-Malate <=> Fumarate. (S)-Malate <=> Fumarate + H2O (R01082, EC 4.2.1.2). Catalysed by fumarate hydratase, class II: ATY38_00890.
Ethanol <=> Acetaldehyde. Ethanol + NADP+ <=> Acetaldehyde + NADPH + H+ (R00746, EC 1.1.1.2). Catalysed by alcohol/geraniol dehydrogenase (NADP+): ATY38_10105.
Acetaldehyde <=> Acetate. Acetaldehyde + NAD+ + H2O <=> Acetate + NADH + H+ (R00710, EC 1.2.1.3). Catalysed by aldehyde dehydrogenase (NAD+): ATY38_06905.
Ethanol <=> Acetaldehyde. Ethanol + NAD+ <=> Acetaldehyde + NADH + H+ (R00754, EC 1.1.1.1). Catalysed by S-(hydroxymethyl)glutathione dehydrogenase / alcohol dehydrogenase: ATY38_03040.
(R)-S-Lactoylglutathione => (R)-Lactate. (R)-S-Lactoylglutathione + H2O <=> Glutathione + (R)-Lactate (R01736, EC 3.1.2.6). Catalysed by hydroxyacylglutathione hydrolase: ATY38_06400.
(R)-S-Lactoylglutathione <=> Methylglyoxal. (R)-S-Lactoylglutathione <=> Glutathione + Methylglyoxal (R02530, EC 4.4.1.5). Catalysed by lactoylglutathione lyase: ATY38_03110.

[Compounds on the reference map, across all species]
Pyruvate; Acetyl-CoA; Acetate; Oxaloacetate; Succinate; Formate; Thiamin diphosphate; Phosphoenolpyruvate; Malonyl-CoA; Acetaldehyde; Fumarate; (S)-Malate; (S)-Lactate; Acetyl phosphate; (R)-Lactate; Acetoacetyl-CoA; (S)-Lactaldehyde; Ethanol; Methylglyoxal; (R)-Lactaldehyde; (R)-2-Hydroxybutane-1,2,4-tricarboxylate; (R)-2-Ethylmalate; alpha-Isopropylmalate; Acetylenedicarboxylate; (R)-S-Lactoylglutathione; 2-Hydroxyethylenedicarboxylate; 2-(alpha-Hydroxyethyl)thiamine diphosphate; Acetyl adenylate; 2-Propylmalate; Enzyme N6-(lipoyl)lysine; Enzyme N6-(dihydrolipoyl)lysine; [Dihydrolipoyllysine-residue acetyltransferase] S-acetyldihydrolipoyllysine

[Modules complete in this genome]
CAM (Crassulacean acid metabolism), dark (M00168)
Pyruvate oxidation, pyruvate => acetyl-CoA (M00307)

[Related pathways]
Glycolysis / Gluconeogenesis; Citrate cycle (TCA cycle); Fatty acid biosynthesis; Alanine, aspartate and glutamate metabolism; Glycine, serine and threonine metabolism; Valine, leucine and isoleucine biosynthesis; Lysine biosynthesis; Glyoxylate and dicarboxylate metabolism; Propanoate metabolism; Butanoate metabolism; Nicotinate and nicotinamide metabolism
